Activation of pre-replication complex

Organism: Vigna angularis
Source: Plant Reactome R-VAN-9645850

Inferred computationally, by protein orthology, from the curated rice pathway; names of forms and residue numbers follow that pathway's proteins.

Parent pathway: G1/S transition

Steps in order:

1. Association of TOPBP1 with CDC45
Inputs: LOC108329174 + LOC108326517
Outputs: TOPBP1:CDC45
Compartment: nucleoplasm
Where:
  TOPBP1:CDC45 = complex of LOC108329174, LOC108326517
Leads to: step 2

2. Recruitment of CDC45
Inputs: MCM10:active pre-RC + TOPBP1:CDC45 [nucleoplasm]
Outputs: MCM10:active pre-RC:CDC45:TOPBP1 [nucleoplasm]
Where:
  MCM10:active pre-RC = complex of MCM2-7, origin of replication, LR48_Vigan04g255800, ORC1-6
  MCM2-7 = complex of LOC108346542, LR48_Vigan205s008400, LOC108338907, LR48_Vigan01g248100, LOC108321043, LOC108329671
  ORC1-6 = complex of LR48_Vigan05g193500, LR48_Vigan01g329000, LOC108339672, LR48_Vigan609s000300, LOC108327830, LR48_Vigan06g105100
  MCM10:active pre-RC:CDC45:TOPBP1 = complex of TOPBP1:CDC45, MCM10:active pre-RC
Leads to: step 3

3. Association of RPA proteins with Pre-RC at origin
Inputs: MCM10:active pre-RC:CDC45:TOPBP1 + RPA-B + RPA-C
Outputs: MCM10:active pre-RC:CDC45:TOPBP1:RPA-BC
Compartment: nucleoplasm
Where:
  RPA-B = complex of LOC108332166, Homologues of RPA2A, LOC108329116
  Homologues of RPA2A = any of LR48_Vigan07g235000, LR48_Vigan627s004000
  RPA-C = complex of LOC108329116, Ghost homologue of RPA1C, Ghost homologue of RPA2C
  MCM10:active pre-RC:CDC45:TOPBP1:RPA-BC = complex of MCM10:active pre-RC:CDC45:TOPBP1, RPA-B, RPA-C
Leads to: step 5, step 4

4. Binding of DNA polymerase epsilon at origin
Inputs: origin of replication + POLE
Outputs: POLE:origin complex
Compartment: nucleoplasm
Activators (+): MCM10:active pre-RC:CDC45:TOPBP1:RPA-BC
Where:
  POLE = complex of POLE1, LOC108343897
  POLE1 = any of LR48_Vigan08g140200, LR48_Vigan08g140100
  POLE:origin complex = complex of POLE, origin of replication
Leads to: step 5

5. Binding of DNA polymerase alpha:primase at origin
Inputs: DNA polymerase alpha:primase + POLE:origin complex
Outputs: DNA polymerase alpha:primase:POLE:origin complex
Compartment: nucleoplasm
Where:
  DNA polymerase alpha:primase = complex of Homologues of POLA1, Homologues of POLA2, LR48_Vigan01g108200, Ghost homologue of POLA4
  Homologues of POLA1 = any of LOC108335998, LR48_Vigan10g271700
  Homologues of POLA2 = any of LR48_Vigan233s000100, LOC108327869
  DNA polymerase alpha:primase:POLE:origin complex = complex of Homologues of POLA1, Homologues of POLA2, LR48_Vigan01g108200, Ghost homologue of POLA4, LR48_Vigan08g140200, LR48_Vigan08g140100, Ghost homologue of POLE2, LOC108343897, origin of replication
Leads on, in another pathway, to: Synthesis of 6-10 nucelotide RNA primer at origin (in DNA replication Initiation)

6. Displacement of CDC6 from pre-replication complex
Inputs: Pre-RC
Outputs: Origin:ORC:MCM2-7 + LR48_Vigan09g116000
Compartment: nucleoplasm
Where:
  Pre-RC = complex of 2 MCM2-7, ORC1-6, LR48_Vigan09g116000
  Origin:ORC:MCM2-7 = complex of 2 MCM2-7, Origin of replication:ORC1-6
  Origin of replication:ORC1-6 = complex of ORC1-6, origin of replication
Leads to: step 7

7. Association of MCM10 with pre-replication complex
Inputs: Origin:ORC:MCM2-7 [nucleoplasm] + LR48_Vigan04g255800 [nucleoplasm]
Outputs: MCM10:active pre-RC

Participating genes (28): LOC108321043, LOC108326517, LOC108327830, LOC108327869, LOC108329116, LOC108329174, LOC108329671, LOC108332166, LOC108335998, LOC108338907, LOC108339672, LOC108343897, LOC108346542, LR48_Vigan01g108200, LR48_Vigan01g248100, LR48_Vigan01g329000, LR48_Vigan04g255800, LR48_Vigan05g193500, LR48_Vigan06g105100, LR48_Vigan07g235000, LR48_Vigan08g140100, LR48_Vigan08g140200, LR48_Vigan09g116000, LR48_Vigan10g271700, LR48_Vigan205s008400, LR48_Vigan233s000100, LR48_Vigan609s000300, LR48_Vigan627s004000